XMP biosynthesis via de novo pathway in Bombus vosnesenskii

Class: Purine metabolism. Proteins placed by automatic annotation (unreviewed entries).

Sub-pathway: XMP from IMP
Step 1 of 1: IMP dehydrogenase (EC 1.1.1.205). Genes: LOC117231112 (A0A6J3JYA9), LOC117236072 (A0A6J3KRW3)
  IMP + NAD(+) + H2O = XMP + NADH + H(+) [RHEA:11708]
